Chloroalkane and chloroalkene degradation - Streptococcus macedonicus
KEGG pathway smn00625
Organism: Streptococcus macedonicus (Prokaryotes > Bacteria > Bacilli > Streptococcus)
Genes are placed on KEGG's reference pathway by orthology. The organism may not use every step.
Class: Metabolism > Xenobiotics biodegradation and metabolism

Reactions
* trans-3-Chloro-2-propene-1-ol => trans-3-Chloroallyl aldehyde. trans-3-Chloro-2-propene-1-ol + NAD+ <=> trans-3-Chloroallyl aldehyde + NADH + H+ (R05233, EC 1.1.1.1). Catalysed by acetaldehyde dehydrogenase / alcohol dehydrogenase: adhE (SMA_0243).
* cis-3-Chloro-2-propene-1-ol => cis-3-Chloroallyl aldehyde. cis-3-Chloro-2-propene-1-ol + NAD+ <=> cis-3-Chloroallyl aldehyde + NADH + H+ (R05234, EC 1.1.1.1). Catalysed by acetaldehyde dehydrogenase / alcohol dehydrogenase: adhE.
